# Starch and sucrose metabolism - Vibrio natriegens
KEGG pathway vna00500
Organism: Vibrio natriegens (Prokaryotes > Bacteria > other Gammaproteobacteria > Vibrio)
Genes are placed on KEGG's reference pathway by orthology. The organism may not use every step.
Only part of this genome's gene assignments is listed here.
Class: Metabolism > Carbohydrate metabolism

Glycogen biosynthesis, glucose-1P => glycogen/starch (module M00854, complete in this genome)
Step 1: D-Glucose 1-phosphate => UDP-glucose. UTP + D-Glucose 1-phosphate <=> Diphosphate + UDP-glucose (R00289, EC 2.7.7.9). Catalysed by UTP--glucose-1-phosphate uridylyltransferase: PN96_00290, PN96_12260.
Step 2: UDP-glucose => Amylose. Reaction R00292.
Step 3: From the substrate of step 1: D-Glucose 1-phosphate => ADP-glucose. ATP + D-Glucose 1-phosphate <=> Diphosphate + ADP-glucose (R00948, EC 2.7.7.27). Catalysed by glucose-1-phosphate adenylyltransferase: glgC (PN96_08305), glgC (PN96_20845).
Step 4: ADP-glucose => Amylose. ADP-glucose + Amylose <=> ADP + Amylose (R02421, EC 2.4.1.21). Catalysed by starch synthase: PN96_08300.
Step 5: Amylose <=> Starch (R02110, EC 2.4.1.18). Catalysed by 1,4-alpha-glucan branching enzyme: PN96_15595.

Glycogen degradation, glycogen => glucose-6P (module M00855, complete in this genome)
Step 1: Starch => D-Glucose 1-phosphate. Starch + Orthophosphate <=> Amylose + D-Glucose 1-phosphate (R02111, EC 2.4.1.1). Catalysed by glycogen phosphorylase: PN96_15605; 4-alpha-glucanotransferase: PN96_15600; pullulanase: PN96_15655.
Step 2: D-Glucose 1-phosphate <=> D-Glucose 6-phosphate (R08639, EC 5.4.2.2). Catalysed by phosphoglucomutase: PN96_09320.

Further reactions
  Starch => Maltodextrin. Starch + n H2O <=> (n+1) Maltodextrin (R11261, EC 3.2.1.68). Catalysed by isoamylase: PN96_15680.
  D-Glucose => D-Glucose 6-phosphate. ATP + D-Glucose <=> ADP + D-Glucose 6-phosphate (R00299, EC 2.7.1.2). Catalysed by glucokinase: glk (PN96_22390).
  D-Glucose 6-phosphate <=> D-Fructose 6-phosphate (R00771, EC 5.3.1.9). Catalysed by glucose-6-phosphate isomerase: pgi (PN96_14920).
  alpha,alpha'-Trehalose 6-phosphate => D-Glucose + D-Glucose 6-phosphate. H2O + alpha,alpha'-Trehalose 6-phosphate <=> D-Glucose + D-Glucose 6-phosphate (R00837, EC 3.2.1.93). Catalysed by trehalose-6-phosphate hydrolase: PN96_09965.
  alpha,alpha-Trehalose => alpha,alpha'-Trehalose 6-phosphate. alpha,alpha-Trehalose + Protein N(pi)-phospho-L-histidine <=> alpha,alpha'-Trehalose 6-phosphate + Protein histidine (R02780, EC 2.7.1.201). Catalysed by sugar PTS system EIIA component: PN96_09525; trehalose PTS system EIIBC or EIIBCA component: PN96_09970.
  Cellobiose => D-Glucose. Cellobiose + H2O <=> 2 D-Glucose (R00306, EC 3.2.1.21). Catalysed by beta-glucosidase: PN96_22865.
  6-Phospho-beta-D-glucosyl-(1,4)-D-glucose => D-Glucose 6-phosphate + D-Glucose. 6-Phospho-beta-D-glucosyl-(1,4)-D-glucose + H2O <=> D-Glucose + D-Glucose 6-phosphate (R00839, EC 3.2.1.86). Catalysed by 6-phospho-beta-glucosidase: PN96_06535, PN96_08690, PN96_17680, PN96_17690, PN96_19460.
  Cellodextrin => Cellobiose + D-Glucose. Cellodextrin + (n-2) H2O <=> (n-2) D-Glucose + Cellobiose (R02887, EC 3.2.1.21). Catalysed by beta-glucosidase: PN96_22865.
  Starch <=> Dextrin + Maltose (R02112, EC 3.2.1.1). Catalysed by alpha-amylase: PN96_13290, PN96_15585, PN96_22875.
  Maltose => D-Glucose. Maltose + H2O <=> 2 D-Glucose (R00028, EC 3.2.1.20). Catalysed by alpha-glucosidase: PN96_03390.
  Maltose => Maltose 6'-phosphate. Protein N(pi)-phospho-L-histidine + Maltose <=> Protein histidine + Maltose 6'-phosphate (R04111, EC 2.7.1.208). Catalysed by sugar PTS system EIIA component: PN96_09525.
  Maltose => D-Glucose + Amylose. Amylose + n D-Glucose <=> n Maltose (R05196, EC 2.4.1.25). Catalysed by 4-alpha-glucanotransferase: PN96_15600.
  Maltodextrin => Maltose. Maltodextrin + H2O <=> Maltose (R11262, EC 3.2.1.1). Catalysed by alpha-amylase: PN96_13290, PN96_15585, PN96_22875.
  Sucrose => D-Glucose + D-Fructose. Sucrose + H2O <=> D-Fructose + D-Glucose (R00801, EC 3.2.1.20, 3.2.1.26). Catalysed by alpha-glucosidase: PN96_03390; beta-fructofuranosidase: PN96_07150.
  D-Fructose => D-Fructose 6-phosphate. ATP + D-Fructose <=> ADP + D-Fructose 6-phosphate (R00760, EC 2.7.1.4). Catalysed by fructokinase: PN96_07145.
  Sucrose => Sucrose 6-phosphate. Sucrose + Protein N(pi)-phospho-L-histidine <=> Sucrose 6-phosphate + Protein histidine (R00811, EC 2.7.1.211). Catalysed by sucrose PTS system EIIBCA or EIIBC component: PN96_11535, PN96_15690.
  Sucrose 6-phosphate => D-Fructose + D-Glucose 6-phosphate. Sucrose 6-phosphate + H2O <=> D-Fructose + D-Glucose 6-phosphate (R03921, EC 3.2.1.26). Catalysed by beta-fructofuranosidase: PN96_07150.
  Sucrose => Levan + D-Glucose. D-Glucose + Levan <=> Sucrose + Levan (R05140, EC 2.4.1.10). Catalysed by levansucrase: PN96_15895.
  Levan <=> Levanbiose (R11311, EC 3.2.1.65). Catalysed by levanase: PN96_15890.
  beta-D-Glucoside => D-Glucose. beta-D-Glucoside + H2O <=> D-Glucose + ROH (R03527, EC 3.2.1.21). Catalysed by beta-glucosidase: PN96_22865.

Modules complete in this genome
  Glycogen degradation, glycogen => glucose-6P (M00855)
  Glycogen biosynthesis, glucose-1P => glycogen/starch (M00854)
